IMP biosynthesis via de novo pathway in Prosthecobacter vanneervenii

Class: Purine metabolism. Proteins placed by automatic annotation (unreviewed entries).

Sub-pathway: IMP from 5-formamido-1-(5-phospho-D-ribosyl)imidazole-4-carboxamide
Step 1 of 1: IMP cyclohydrolase (EC 3.5.4.10); phosphoribosylaminoimidazolecarboxamide formyltransferase (EC 2.1.2.3). Genes: purH (HNQ65_000398, A0A7W8DI74)
  IMP + H2O = 5-formamido-1-(5-phospho-D-ribosyl)imidazole-4-carboxamide [RHEA:18445]
  (6R)-10-formyltetrahydrofolate + 5-amino-1-(5-phospho-beta-D-ribosyl)imidazole-4-carboxamide = 5-formamido-1-(5-phospho-D-ribosyl)imidazole-4-carboxamide + (6S)-5,6,7,8-tetrahydrofolate [RHEA:22192]

Sub-pathway: N(1)-(5-phospho-D-ribosyl)glycinamide from 5-phospho-alpha-D-ribose 1-diphosphate
Step 2 of 2: phosphoribosylamine--glycine ligase (EC 6.3.4.13). Genes: purD (HNQ65_001767, A0A7W7YAB9)
  5-phospho-beta-D-ribosylamine + glycine + ATP = N(1)-(5-phospho-beta-D-ribosyl)glycinamide + ADP + phosphate + H(+) [RHEA:17453]

Sub-pathway: N(2)-formyl-N(1)-(5-phospho-D-ribosyl)glycinamide from N(1)-(5-phospho-D-ribosyl)glycinamide (10-formyl THF route)
Step 1 of 1: phosphoribosylglycinamide formyltransferase 1 (EC 2.1.2.2). Genes: purN (HNQ65_000491, A0A7W7Y7A9)
  N(1)-(5-phospho-beta-D-ribosyl)glycinamide + (6R)-10-formyltetrahydrofolate = N(2)-formyl-N(1)-(5-phospho-beta-D-ribosyl)glycinamide + (6S)-5,6,7,8-tetrahydrofolate + H(+) [RHEA:15053]

Sub-pathway: N(2)-formyl-N(1)-(5-phospho-D-ribosyl)glycinamide from N(1)-(5-phospho-D-ribosyl)glycinamide (formate route)
Step 1 of 1: phosphoribosylglycinamide formyltransferase 2 (EC 6.3.1.21). Genes: purT (HNQ65_003667, A0A7W7YDA1)
  N(1)-(5-phospho-beta-D-ribosyl)glycinamide + formate + ATP = N(2)-formyl-N(1)-(5-phospho-beta-D-ribosyl)glycinamide + ADP + phosphate + H(+) [RHEA:24829]

Sub-pathway: 5-amino-1-(5-phospho-D-ribosyl)imidazole from N(2)-formyl-N(1)-(5-phospho-D-ribosyl)glycinamide
Step 1 of 2: phosphoribosylformylglycinamidine synthase (EC 6.3.5.3). Genes: purL (HNQ65_003127, A0A7W7YCA6)
  N(2)-formyl-N(1)-(5-phospho-beta-D-ribosyl)glycinamide + L-glutamine + ATP + H2O = 2-formamido-N(1)-(5-O-phospho-beta-D-ribosyl)acetamidine + L-glutamate + ADP + phosphate + H(+) [RHEA:17129]
Step 2 of 2: phosphoribosylformylglycinamidine cyclo-ligase (EC 6.3.3.1). Genes: HNQ65_004613 (A0A7W7YF12)
  2-formamido-N(1)-(5-O-phospho-beta-D-ribosyl)acetamidine + ATP = 5-amino-1-(5-phospho-beta-D-ribosyl)imidazole + ADP + phosphate + H(+) [RHEA:23032]

Sub-pathway: 5-amino-1-(5-phospho-D-ribosyl)imidazole-4-carboxylate from 5-amino-1-(5-phospho-D-ribosyl)imidazole (N5-CAIR route)
Step 1 of 2: 5-(carboxyamino)imidazole ribonucleotide synthase (EC 6.3.4.18). Genes: purK (HNQ65_002327, A0A7W7YBE0)
  5-amino-1-(5-phospho-beta-D-ribosyl)imidazole + hydrogencarbonate + ATP = 5-carboxyamino-1-(5-phospho-D-ribosyl)imidazole + ADP + phosphate + 2 H(+) [RHEA:19317]
Step 2 of 2: 5-(carboxyamino)imidazole ribonucleotide mutase (EC 5.4.99.18). Genes: purE (HNQ65_002326, A0A7W7YAQ3)
  5-carboxyamino-1-(5-phospho-D-ribosyl)imidazole + H(+) = 5-amino-1-(5-phospho-D-ribosyl)imidazole-4-carboxylate [RHEA:13193]

Sub-pathway: 5-amino-1-(5-phospho-D-ribosyl)imidazole-4-carboxamide from 5-amino-1-(5-phospho-D-ribosyl)imidazole-4-carboxylate
Step 1 of 2: phosphoribosylaminoimidazolesuccinocarboxamide synthase (EC 6.3.2.6). Genes: HNQ65_000486 (A0A7W8DIE1)
  5-amino-1-(5-phospho-D-ribosyl)imidazole-4-carboxylate + L-aspartate + ATP = (2S)-2-[5-amino-1-(5-phospho-beta-D-ribosyl)imidazole-4-carboxamido]succinate + ADP + phosphate + 2 H(+) [RHEA:22628]
Step 2 of 2: adenylosuccinate lyase (EC 4.3.2.2). Genes: HNQ65_001090 (A0A7W7Y8D7)
  N(6)-(1,2-dicarboxyethyl)-AMP = fumarate + AMP [RHEA:16853]
  (2S)-2-[5-amino-1-(5-phospho-beta-D-ribosyl)imidazole-4-carboxamido]succinate = 5-amino-1-(5-phospho-beta-D-ribosyl)imidazole-4-carboxamide + fumarate [RHEA:23920]

Sub-pathway: formate from 10-formyl-5,6,7,8-tetrahydrofolate
Step 1 of 1: formyltetrahydrofolate deformylase (EC 3.5.1.10). Genes: purU (HNQ65_000261, A0A7W8DI71)
  (6R)-10-formyltetrahydrofolate + H2O = (6S)-5,6,7,8-tetrahydrofolate + formate + H(+) [RHEA:19833]
